A KEGG organism pathway
Organism: Epilithonimonas zeae (Prokaryotes > Bacteria > Bacteroidota > Epilithonimonas)
Projected from a reference pathway through KEGG orthologs, so not all of it need apply to this organism.

Reaction sequence 1
1. alpha-D-Glucose => alpha-D-Glucose 6-phosphate. ATP + alpha-D-Glucose <=> ADP + alpha-D-Glucose 6-phosphate (R01786, EC 2.7.1.2). Catalysed by glucokinase: KI430_12305.
2. alpha-D-Glucose 6-phosphate <=> D-Fructose 6-phosphate (R13199, EC 5.3.1.9). Catalysed by glucose-6-phosphate isomerase: pgi (KI430_12705).
3. D-Fructose 6-phosphate => D-Fructose 1,6-bisphosphate. ATP + D-Fructose 6-phosphate <=> ADP + D-Fructose 1,6-bisphosphate (R00756, EC 2.7.1.11). Catalysed by 6-phosphofructokinase 1: pfkA (KI430_07335).
4. D-Fructose 1,6-bisphosphate <=> Glycerone phosphate + D-Glyceraldehyde 3-phosphate (R01068, EC 4.1.2.13). Catalysed by fructose-bisphosphate aldolase, class II: fbaA (KI430_13400).
5. Glycerone phosphate <=> D-Glyceraldehyde 3-phosphate. D-Glyceraldehyde 3-phosphate <=> Glycerone phosphate (R01015, EC 5.3.1.1). Catalysed by triosephosphate isomerase (TIM): tpiA (KI430_03280).
6. D-Glyceraldehyde 3-phosphate <=> 3-Phospho-D-glyceroyl phosphate. D-Glyceraldehyde 3-phosphate + Orthophosphate + NAD+ <=> 3-Phospho-D-glyceroyl phosphate + NADH + H+ (R01061, EC 1.2.1.12). Catalysed by glyceraldehyde 3-phosphate dehydrogenase (phosphorylating): gap (KI430_07340).
7. 3-Phospho-D-glyceroyl phosphate <=> 3-Phospho-D-glycerate. ATP + 3-Phospho-D-glycerate <=> ADP + 3-Phospho-D-glyceroyl phosphate (R01512, EC 2.7.2.3). Catalysed by phosphoglycerate kinase: KI430_12935.
8. 3-Phospho-D-glycerate <=> 2-Phospho-D-glycerate. 2-Phospho-D-glycerate <=> 3-Phospho-D-glycerate (R01518, EC 5.4.2.12). Catalysed by 2,3-bisphosphoglycerate-independent phosphoglycerate mutase: gpmI (KI430_07690).
9. 2-Phospho-D-glycerate <=> Phosphoenolpyruvate. 2-Phospho-D-glycerate <=> Phosphoenolpyruvate + H2O (R00658, EC 4.2.1.11). Catalysed by enolase 1/2/3: eno (KI430_11620).
10. Phosphoenolpyruvate => Pyruvate. ATP + Pyruvate <=> ADP + Phosphoenolpyruvate (R00200, EC 2.7.1.40). Catalysed by pyruvate kinase: pyk (KI430_09365).

Reaction sequence 2
1. Oxaloacetate => Phosphoenolpyruvate. ATP + Oxaloacetate <=> ADP + Phosphoenolpyruvate + CO2 (R00341, EC 4.1.1.49). Catalysed by phosphoenolpyruvate carboxykinase (ATP): pckA (KI430_11885).
2. Phosphoenolpyruvate <=> 2-Phospho-D-glycerate. Reaction R00658 (eno), as in step 9 of reaction sequence 1.
3. 2-Phospho-D-glycerate <=> 3-Phospho-D-glycerate. Reaction R01518 (gpmI), as in step 8 of reaction sequence 1.
4. 3-Phospho-D-glycerate <=> 3-Phospho-D-glyceroyl phosphate. Reaction R01512 (KI430_12935), as in step 7 of reaction sequence 1.
5. 3-Phospho-D-glyceroyl phosphate <=> D-Glyceraldehyde 3-phosphate. Reaction R01061 (gap), as in step 6 of reaction sequence 1.
6. D-Glyceraldehyde 3-phosphate <=> Glycerone phosphate. Reaction R01015 (tpiA), as in step 5 of reaction sequence 1.
7. Glycerone phosphate + D-Glyceraldehyde 3-phosphate <=> D-Fructose 1,6-bisphosphate. Reaction R01068 (fbaA), as in step 4 of reaction sequence 1.
8. D-Fructose 1,6-bisphosphate => D-Fructose 6-phosphate. D-Fructose 1,6-bisphosphate + H2O <=> D-Fructose 6-phosphate + Orthophosphate (R00762, EC 3.1.3.11). Catalysed by fructose-1,6-bisphosphatase I: fbp (KI430_17485).

Reaction sequence 3
1. Pyruvate + Thiamin diphosphate => 2-(alpha-Hydroxyethyl)thiamine diphosphate. Pyruvate + Thiamin diphosphate <=> 2-(alpha-Hydroxyethyl)thiamine diphosphate + CO2 (R00014, EC 1.2.4.1). Catalysed by pyruvate dehydrogenase E1 component subunit alpha: pdhA (KI430_06345); pyruvate dehydrogenase E1 component subunit beta: KI430_16650.
2. 2-(alpha-Hydroxyethyl)thiamine diphosphate + Enzyme N6-(lipoyl)lysine <=> [Dihydrolipoyllysine-residue acetyltransferase] S-acetyldihydrolipoyllysine + Thiamin diphosphate (R03270, EC 1.2.4.1). Catalysed by pyruvate dehydrogenase E1 component subunit alpha: pdhA; pyruvate dehydrogenase E1 component subunit beta: KI430_16650.
3. [Dihydrolipoyllysine-residue acetyltransferase] S-acetyldihydrolipoyllysine <=> Acetyl-CoA + Enzyme N6-(dihydrolipoyl)lysine. Acetyl-CoA + Enzyme N6-(dihydrolipoyl)lysine <=> CoA + [Dihydrolipoyllysine-residue acetyltransferase] S-acetyldihydrolipoyllysine (R02569, EC 2.3.1.12). Catalysed by pyruvate dehydrogenase E2 component (dihydrolipoyllysine-residue acetyltransferase): KI430_06340.
Alternative to steps 1-3: Pyruvate => Acetyl-CoA. Pyruvate + CoA + NAD+ <=> Acetyl-CoA + CO2 + NADH + H+ (R00209, EC 1.2.1.104). Catalysed by pyruvate dehydrogenase E1 component subunit alpha: pdhA; pyruvate dehydrogenase E1 component subunit beta: KI430_16650; dihydrolipoyl dehydrogenase: lpdA (KI430_02470), lpdA (KI430_04860), lpdA (KI430_07885); pyruvate dehydrogenase E2 component (dihydrolipoyllysine-residue acetyltransferase): KI430_06340.
4. Enzyme N6-(dihydrolipoyl)lysine <=> Enzyme N6-(lipoyl)lysine. Enzyme N6-(dihydrolipoyl)lysine + NAD+ <=> Enzyme N6-(lipoyl)lysine + NADH + H+ (R07618, EC 1.8.1.4). Catalysed by dihydrolipoyl dehydrogenase: lpdA.

Further reactions
alpha-D-Glucose <=> beta-D-Glucose (R01602, EC 5.1.3.3). Catalysed by aldose 1-epimerase: KI430_00260.
beta-D-Glucose => beta-D-Glucose 6-phosphate. ATP + beta-D-Glucose <=> ADP + beta-D-Glucose 6-phosphate (R01600, EC 2.7.1.2). Catalysed by glucokinase: KI430_12305.
alpha-D-Glucose 6-phosphate <=> beta-D-Glucose 6-phosphate (R02739, EC 5.3.1.9). Catalysed by glucose-6-phosphate isomerase: pgi.
alpha-D-Glucose 6-phosphate <=> beta-D-Fructose 6-phosphate (R02740, EC 5.3.1.9). Catalysed by glucose-6-phosphate isomerase: pgi.
D-Glyceraldehyde 3-phosphate => 3-Phospho-D-glycerate. D-Glyceraldehyde 3-phosphate + NADP+ + H2O <=> 3-Phospho-D-glycerate + NADPH + H+ (R01058, EC 1.2.1.9). Catalysed by glyceraldehyde-3-phosphate dehydrogenase (NADP+): KI430_06780.
Acetate => Acetyl-CoA. ATP + Acetate + CoA <=> AMP + Diphosphate + Acetyl-CoA (R00235, EC 6.2.1.1). Catalysed by acetyl-CoA synthetase: acs (KI430_17720).
Acetaldehyde <=> Acetate. Acetaldehyde + NAD+ + H2O <=> Acetate + NADH + H+ (R00710, EC 1.2.1.3). Catalysed by aldehyde dehydrogenase (NAD+): KI430_02355.
Acetaldehyde <=> Acetate. Acetaldehyde + NADP+ + H2O <=> Acetate + NADPH + H+ (R00711, EC 1.2.1.-). Catalysed by aldehyde dehydrogenase: KI430_16325.
Ethanol <=> Acetaldehyde. Ethanol + NADP+ <=> Acetaldehyde + NADPH + H+ (R00746, EC 1.1.1.2). Catalysed by alcohol dehydrogenase (NADP+): KI430_16765.
Ethanol <=> Acetaldehyde. Ethanol + NAD+ <=> Acetaldehyde + NADH + H+ (R00754, EC 1.1.1.1). Catalysed by alcohol dehydrogenase, propanol-preferring: adhP (KI430_16330).
D-Glucose 1-phosphate <=> alpha-D-Glucose 6-phosphate (R00959, EC 5.4.2.2). Catalysed by phosphoglucomutase: KI430_04755.

This pathway is Glycolysis / Gluconeogenesis - Epilithonimonas zeae.
KEGG pathway eze00010
Class: Metabolism > Carbohydrate metabolism

Glycolysis is the process of converting glucose into pyruvate and generating small amounts of ATP (energy) and NADH (reducing power). It is a central pathway that produces important precursor metabolites: six-carbon compounds of glucose-6P and fructose-6P and three-carbon compounds of glycerone-P, glyceraldehyde-3P, glycerate-3P, phosphoenolpyruvate, and pyruvate. Acetyl-CoA, another important precursor metabolite, is produced by oxidative decarboxylation of pyruvate. When the enzyme genes of this pathway are examined in completely sequenced genomes, the reaction steps of three-carbon compounds from glycerone-P to pyruvate form a conserved core module, which is found in almost all organisms and which sometimes contains operon structures in bacterial genomes. Gluconeogenesis is a synthesis pathway of glucose from noncarbohydrate precursors. It is essentially a reversal of glycolysis with minor variations of alternative paths.

Modules complete in this genome
Glycolysis, core module involving three-carbon compounds (M00002)
Gluconeogenesis, oxaloacetate => fructose-6P (M00003)
Glycolysis (Embden-Meyerhof pathway), glucose => pyruvate (M00001)
Pyruvate oxidation, pyruvate => acetyl-CoA (M00307)
